Threonine biosynthesis in Wenzhouxiangella marina KCTC 42284

Genome GCF_001187785.1 (Gammaproteobacteria); 3 of 3 orthologous groups present.

- ThrB, Homoserine kinase (COG0083; EC 2.7.1.39): WM2015_RS10580 (WP_049726016.1, 309 aa)
  L-homoserine + ATP = O-phospho-L-homoserine + ADP + H(+)
- SrkA, Homoserine kinase (COG2334; EC 2.7.1.39): WM2015_RS05055 (WP_049725025.1, 339 aa)
  L-homoserine + ATP = O-phospho-L-homoserine + ADP + H(+)
- ThrC, Threonine synthase (COG0498; EC 4.2.3.1): WM2015_RS10625 (WP_211260923.1, 444 aa)
  O-phospho-L-homoserine + H2O = L-threonine + phosphate
